A KEGG organism pathway
Organism: Caenibius sp. WL (Prokaryotes > Bacteria > Alphaproteobacteria > Caenibius)
Genes are placed on KEGG's reference pathway by orthology. The organism may not use every step.
Only part of this genome's gene assignments is listed here.

[Reactions]
dTDP-glucose => dTDP-4-oxo-6-deoxy-D-glucose. dTDP-glucose <=> dTDP-4-oxo-6-deoxy-D-glucose + H2O (R06513, EC 4.2.1.46). Catalysed by dTDP-glucose 4,6-dehydratase: K5X80_07000.

Name of this pathway: Polyketide sugar unit biosynthesis - Caenibius sp. WL
KEGG pathway caen00523
Class: Metabolism > Metabolism of terpenoids and polyketides
